Organism: Rhodanobacter glycinis. Proteins placed by automatic annotation (unreviewed entries).

Member: phosphoenolpyruvate carboxykinase (GTP) (EC 4.1.1.32). Genes: pckG (SAMN05192579_108109, A0A1I4D639), pckG (EAH88_01345, A0A502FH10)
  oxaloacetate + GTP = phosphoenolpyruvate + GDP + CO2 [RHEA:10388]
Member: pyruvate, water dikinase (EC 2.7.9.2). Genes: SAMN05192579_11553 (A0A1I4F386), EAH88_16870 (A0A502BUT5)
  pyruvate + ATP + H2O = phosphoenolpyruvate + AMP + phosphate + 2 H(+) [RHEA:11364]
Member: glucose-6-phosphate isomerase (EC 5.3.1.9). Genes: pgi (SAMN05192579_104258, A0A1I4B5E6), pgi (EAH88_08480, A0A502CD44)
  alpha-D-glucose 6-phosphate = beta-D-fructose 6-phosphate [RHEA:11816]
Member: triose-phosphate isomerase (EC 5.3.1.1). Genes: tpiA (SAMN05192579_107137, A0A1I4CUU6), tpiA (EAH88_15110, A0A502BZM6)
  D-glyceraldehyde 3-phosphate = dihydroxyacetone phosphate [RHEA:18585]

Pathway: gluconeogenesis (carbohydrate biosynthesis) in Rhodanobacter glycinis.
